Transport, Inner Membrane in Piscirickettsia salmonis LF 89 ATCC VR 1361
Subsystem of EMBL GEMs Piscirickettsia salmonis LF 89 ATCC VR 1361, a genome-scale metabolic model of Piscirickettsia salmonis LF 89 ATCC VR 1361. It holds 115 reactions and 40 genes.
The model file names no subsystems; reactions are grouped by the subsystem or pathway that their identifiers have in BiGG, VMH, KEGG or MetaCyc, so a group may be only a fragment of its pathway.

- 2-dodecanoyl-sn-glycerol 3-phosphate [periplasm] → 2-dodecanoyl-sn-glycerol 3-phosphate [cytosol]. 2-Acyl-sn-glycero-3-phosphatidate (n-C12:0) transporter via facilitated diffusion (periplasm), encoded by WP_017376440.1.
- 2-tetradecanoyl-sn-glycerol 3-phosphate [periplasm] → 2-tetradecanoyl-sn-glycerol 3-phosphate [cytosol]. 2-Acyl-sn-glycero-3-phosphatidate (n-C14:0) transporter via facilitated diffusion (periplasm), encoded by WP_017376440.1.
- 2-tetradec-7-enoyl-sn-glycerol 3-phosphate [periplasm] → 2-tetradec-7-enoyl-sn-glycerol 3-phosphate [cytosol]. 2-Acyl-sn-glycero-3-phosphatidate (n-C14:1) transporter via facilitated diffusion (periplasm), encoded by WP_017376440.1.
- 2-hexadecanoyl-sn-glycerol 3-phosphate [periplasm] → 2-hexadecanoyl-sn-glycerol 3-phosphate [cytosol]. 2-Acyl-sn-glycero-3-phosphatidate (n-C16:0) transporter via facilitated diffusion (periplasm), encoded by WP_017376440.1.
- 2-hexadec-9-enoyl-sn-glycerol 3-phosphate [periplasm] → 2-hexadec-9-enoyl-sn-glycerol 3-phosphate [cytosol]. 2-Acyl-sn-glycero-3-phosphatidate (n-C16:1) transporter via facilitated diffusion (periplasm), encoded by WP_017376440.1.
- 2-octadecanoyl-sn-glycerol 3-phosphate [periplasm] → 2-octadecanoyl-sn-glycerol 3-phosphate [cytosol]. 2-Acyl-sn-glycero-3-phosphatidate (n-C18:0) transporter via facilitated diffusion (periplasm), encoded by WP_017376440.1.
- 2-octadec-11-enoyl-sn-glycerol 3-phosphate [periplasm] → 2-octadec-11-enoyl-sn-glycerol 3-phosphate [cytosol]. 2-Acyl-sn-glycero-3-phosphatidate (n-C18:1) transporter via facilitated diffusion (periplasm), encoded by WP_017376440.1.
- 2-Acyl-sn-glycero-3-phosphoethanolamine (n-C12:0) [periplasm] → 2-Acyl-sn-glycero-3-phosphoethanolamine (n-C12:0) [cytosol]. 2-Acyl-sn-glycero-3-phosphoethanolamine (n-C12:0) transporter via facilitated diffusion (periplasm), encoded by WP_017376440.1.
- 2-Acyl-sn-glycero-3-phosphoethanolamine (n-C14:0) [periplasm] → 2-Acyl-sn-glycero-3-phosphoethanolamine (n-C14:0) [cytosol]. 2-Acyl-sn-glycero-3-phosphoethanolamine (n-C14:0) transporter via facilitated diffusion (periplasm), encoded by WP_017376440.1.
- 2-Acyl-sn-glycero-3-phosphoethanolamine (n-C14:1) [periplasm] → 2-Acyl-sn-glycero-3-phosphoethanolamine (n-C14:1) [cytosol]. 2-Acyl-sn-glycero-3-phosphoethanolamine (n-C14:1) transporter via facilitated diffusion (periplasm), encoded by WP_017376440.1.
- 2-Acyl-sn-glycero-3-phosphoethanolamine (n-C16:0) [periplasm] → 2-Acyl-sn-glycero-3-phosphoethanolamine (n-C16:0) [cytosol]. 2-Acyl-sn-glycero-3-phosphoethanolamine (n-C16:0) transporter via facilitated diffusion (periplasm), encoded by WP_017376440.1.
- 2-Acyl-sn-glycero-3-phosphoethanolamine (n-C16:1) [periplasm] → 2-Acyl-sn-glycero-3-phosphoethanolamine (n-C16:1) [cytosol]. 2-Acyl-sn-glycero-3-phosphoethanolamine (n-C16:1) transporter via facilitated diffusion (periplasm), encoded by WP_017376440.1.
- 2-Acyl-sn-glycero-3-phosphoethanolamine (n-C18:0) [periplasm] → 2-Acyl-sn-glycero-3-phosphoethanolamine (n-C18:0) [cytosol]. 2-Acyl-sn-glycero-3-phosphoethanolamine (n-C18:0) transporter via facilitated diffusion (periplasm), encoded by WP_017376440.1.
- 2-Acyl-sn-glycero-3-phosphoethanolamine (n-C18:1) [periplasm] → 2-Acyl-sn-glycero-3-phosphoethanolamine (n-C18:1) [cytosol]. 2-Acyl-sn-glycero-3-phosphoethanolamine (n-C18:1) transporter via facilitated diffusion (periplasm), encoded by WP_017376440.1.
- 2-Acyl-sn-glycero-3-phosphoglycerol (n-C12:0) [periplasm] → 2-Acyl-sn-glycero-3-phosphoglycerol (n-C12:0) [cytosol]. 2-Acyl-sn-glycero-3-phosphoglycerol (n-C12:0) transporter via facilitated diffusion (periplasm), encoded by WP_017376440.1.
- 2-Acyl-sn-glycero-3-phosphoglycerol (n-C14:0) [periplasm] → 2-Acyl-sn-glycero-3-phosphoglycerol (n-C14:0) [cytosol]. 2-Acyl-sn-glycero-3-phosphoglycerol (n-C14:0) transporter via facilitated diffusion (periplasm), encoded by WP_017376440.1.
- 2-Acyl-sn-glycero-3-phosphoglycerol (n-C14:1) [periplasm] → 2-Acyl-sn-glycero-3-phosphoglycerol (n-C14:1) [cytosol]. 2-Acyl-sn-glycero-3-phosphoglycerol (n-C14:1) transporter via facilitated diffusion (periplasm), encoded by WP_017376440.1.
- 2-Acyl-sn-glycero-3-phosphoglycerol (n-C16:0) [periplasm] → 2-Acyl-sn-glycero-3-phosphoglycerol (n-C16:0) [cytosol]. 2-Acyl-sn-glycero-3-phosphoglycerol (n-C16:0) transporter via facilitated diffusion (periplasm), encoded by WP_017376440.1.
- 2-Acyl-sn-glycero-3-phosphoglycerol (n-C16:1) [periplasm] → 2-Acyl-sn-glycero-3-phosphoglycerol (n-C16:1) [cytosol]. 2-Acyl-sn-glycero-3-phosphoglycerol (n-C16:1) transporter via facilitated diffusion (periplasm), encoded by WP_017376440.1.
- 2-Acyl-sn-glycero-3-phosphoglycerol (n-C18:0) [periplasm] → 2-Acyl-sn-glycero-3-phosphoglycerol (n-C18:0) [cytosol]. 2-Acyl-sn-glycero-3-phosphoglycerol (n-C18:0) transporter via facilitated diffusion (periplasm), encoded by WP_017376440.1.
- 2-Acyl-sn-glycero-3-phosphoglycerol (n-C18:1) [periplasm] → 2-Acyl-sn-glycero-3-phosphoglycerol (n-C18:1) [cytosol]. 2-Acyl-sn-glycero-3-phosphoglycerol (n-C18:1) transporter via facilitated diffusion (periplasm), encoded by WP_017376440.1.
- 2-Oxobutanoate [cytosol] + H+ [cytosol] → H+ [periplasm] + 2-Oxobutanoate [periplasm]. 2-oxobutanoate transport out via proton symport (periplasm), no gene assigned.
- Acetate [periplasm] + H+ [periplasm] ⇌ Acetate [cytosol] + H+ [cytosol]. Acetate reversible transport via proton symport (periplasm), encoded by WP_017376225.1.
- Adenine [periplasm] + H+ [periplasm] ⇌ Adenine [cytosol] + H+ [cytosol]. Adenine transport via proton symport (reversible) (periplasm), encoded by WP_027242812.1.
- Agmatine [cytosol] + L-Arginine [periplasm] ⇌ L-Arginine [cytosol] + Agmatine [periplasm]. Arginine/agmatine antiport (periplasm), no gene assigned.
- Arsenite [cytosol] + Sodium [periplasm] → Sodium [cytosol] + Arsenite [periplasm]. Arsenite transporter via sodium antiport (periplasm), encoded by WP_082300642.1.
- L-Aspartate [periplasm] + 2 H+ [periplasm] → L-Aspartate [cytosol] + 2 H+ [cytosol]. Aspartate transport via proton symport (2 H) (periplasm), encoded by WP_017376225.1.
- L-Aspartate [periplasm] + H+ [periplasm] → L-Aspartate [cytosol] + H+ [cytosol]. L-aspartate transport in via proton symport (periplasm), encoded by WP_017376225.1.
- H+ [periplasm] + Benzoate [periplasm] → H+ [cytosol] + Benzoate [cytosol]. Benzoate transport in via proton symport (periplasm), encoded by WP_017376225.1.
- ATP [cytosol] + H2O [cytosol] + Calcium [periplasm] → ADP [cytosol] + Calcium [cytosol] + H+ [cytosol] + Phosphate [cytosol]. Calcium transport via ABC system (periplasm) (EC 3.6.3.8), encoded by WP_017377675.1.
- ATP [cytosol] + H2O [cytosol] + Cys-Gly [periplasm] → ADP [cytosol] + Cys-Gly [cytosol] + H+ [cytosol] + Phosphate [cytosol]. L-Cysteinylglycine (Cys-Gly) transport via ABC system (periplasm), no gene assigned.
- CO2 [periplasm] ⇌ CO2 [cytosol]. CO2 transporter via diffusion (periplasm), spontaneous (no gene).
- L-Carnitine [periplasm] + H+ [periplasm] ⇌ L-Carnitine [cytosol] + H+ [cytosol]. L-carnitine outward transport (H+ antiport), encoded by WP_017376433.1 or WP_017376505.1 or WP_027243073.1.
- ATP [cytosol] + H2O [cytosol] + Crotonobetaine [periplasm] → ADP [cytosol] + Crotonobetaine [cytosol] + H+ [cytosol] + Phosphate [cytosol]. Crotonobetaine transport via ABC system (periplasm), no gene assigned.
- Crotonobetaine [periplasm] + H+ [periplasm] ⇌ Crotonobetaine [cytosol] + H+ [cytosol]. Cronobetaine outward transport (H+ antiport), encoded by WP_017376433.1 or WP_017376505.1 or WP_027243073.1.
- D-Alanine [periplasm] + H+ [periplasm] → D-Alanine [cytosol] + H+ [cytosol]. D-alanine transport in via proton symport (periplasm), no gene assigned.
- Ethanol [periplasm] ⇌ Ethanol [cytosol]. Ethanol reversible transport via diffusion (periplasm), spontaneous (no gene).
- GTP [cytosol] + H2O [cytosol] + Fe2+ [periplasm] → Fe2+ [cytosol] + GDP [cytosol] + H+ [cytosol] + Phosphate [cytosol]. Iron (II) transport via ABC system (GTP) (periplasm), encoded by WP_017377913.1.
- GTP [cytosol] + H2O [cytosol] + Fe3+ [periplasm] → Fe3+ [cytosol] + GDP [cytosol] + H+ [cytosol] + Phosphate [cytosol]. Iron (III) transport via ABC system (GTP) (periplasm), encoded by WP_017377913.1.
- Fumarate [periplasm] + 2 H+ [periplasm] → Fumarate [cytosol] + 2 H+ [cytosol]. Fumarate transport via proton symport (2 H) (periplasm), encoded by WP_017376225.1.
- D-Galactose [periplasm] + H+ [periplasm] → D-Galactose [cytosol] + H+ [cytosol]. D-galactose transport in via proton symport (periplasm), encoded by WP_017378192.1.
- D-Glucose [periplasm] + H+ [periplasm] → D-Glucose [cytosol] + H+ [cytosol]. D-glucose transport in via proton symport (periplasm), encoded by WP_017378192.1.
- 4-Aminobutanoate [cytosol] + L-Glutamate [periplasm] ⇌ L-Glutamate [cytosol] + 4-Aminobutanoate [periplasm]. 4-aminobutyrate/glutamate antiport (periplasm), encoded by WP_017376151.1.
- L-Glutamate [periplasm] + H+ [periplasm] ⇌ L-Glutamate [cytosol] + H+ [cytosol]. L-glutamate transport via proton symport, reversible (periplasm), encoded by WP_017376225.1.
- ATP [cytosol] + H2O [cytosol] + Glycerol 2-phosphate [periplasm] → ADP [cytosol] + Glycerol 2-phosphate [cytosol] + H+ [cytosol] + Phosphate [cytosol]. Sn-Glycerol 2-phosphate transport via ABC system (periplasm), no gene assigned.
- (R)-Glycerate [periplasm] + H+ [periplasm] ⇌ (R)-Glycerate [cytosol] + H+ [cytosol]. D-glycerate transport via proton symport, reversible (periplasm), encoded by WP_017377176.1 or WP_017377557.1.
- Glycerol [cytosol] ⇌ Glycerol [periplasm]. Glycerol transport via channel (periplasm), spontaneous (no gene).
- ATP [cytosol] + Reduced glutathione [cytosol] + H2O [cytosol] → ADP [cytosol] + H+ [cytosol] + Phosphate [cytosol] + Reduced glutathione [periplasm]. Glutathione export via ABC system (cytoplasm to periplasm), encoded by WP_017376913.1 and WP_047927497.1.
- Sodium [periplasm] + Bicarbonate [periplasm] → Bicarbonate [cytosol] + Sodium [cytosol]. Bicarbonate transport (Na/HCO3 cotransport periplasme), encoded by WP_017376831.1.
- H2O [periplasm] ⇌ H2O [cytosol]. H2O transport via diffusion (periplasm), spontaneous (no gene).
- Myo-Inositol [periplasm] + Sodium [periplasm] → Myo-Inositol [cytosol] + Sodium [cytosol]. Na+/myo-inositol symporter (periplasm), encoded by WP_027243038.1.
- ATP [cytosol] + H2O [cytosol] + KDO(2)-lipid IV(A) [cytosol] → ADP [cytosol] + H+ [cytosol] + Phosphate [cytosol] + KDO(2)-lipid IV(A) [periplasm]. KDO(2)-lipid IV A transport via ABC system (periplasm), encoded by WP_017377314.1 or WP_017378516.1.
- L-alanine-D-glutamate [periplasm] + H+ [periplasm] → L-alanine-D-glutamate [cytosol] + H+ [cytosol]. L-alanyl-D-glutamate transport in via proton symport (periplasm), encoded by WP_017376228.1 or WP_017377059.1 or WP_017377928.1.
- L-alanine-L-glutamate [periplasm] + H+ [periplasm] → L-alanine-L-glutamate [cytosol] + H+ [cytosol]. L-alanyl-L-glutamate transport in via proton symport (periplasm), encoded by WP_017376228.1 or WP_017377059.1 or WP_017377928.1.
- Lactose [cytosol] + H+ [periplasm] → H+ [cytosol] + Lactose [periplasm]. Lactose transport via proton aniport (periplasm), encoded by WP_080963657.1.
- 2 H+ [periplasm] + L-Malate [periplasm] → 2 H+ [cytosol] + L-Malate [cytosol]. Malate transport via proton symport (2 H) (periplasm), encoded by WP_017376225.1.
- Melibiose [cytosol] + H+ [periplasm] → H+ [cytosol] + Melibiose [periplasm]. Melibiose transport in via antiport (periplasm), encoded by WP_080963657.1.
- Methanol [periplasm] ⇌ Methanol [cytosol]. Methanol reversible transport via diffusion (periplasm), spontaneous (no gene).
- H+ [periplasm] + Mn2+ [periplasm] → H+ [cytosol] + Mn2+ [cytosol]. Manganese (Mn+2) transport in via proton symport (periplasm), no gene assigned.
- Nickel [cytosol] + H+ [periplasm] + Potassium [periplasm] → H+ [cytosol] + Potassium [cytosol] + Nickel [periplasm]. Nickel transport out via antiport (periplasm), no gene assigned.
- ATP [cytosol] + H2O [cytosol] + 1,2-didodecanoyl-sn-glycerol 3-phosphate [cytosol] → ADP [cytosol] + H+ [cytosol] + Phosphate [cytosol] + 1,2-didodecanoyl-sn-glycerol 3-phosphate [periplasm]. Phosphatidate transport via ABC system (n-C12:0, periplasm), encoded by WP_017377314.1 or WP_017378516.1.
- ATP [cytosol] + H2O [cytosol] + 1,2-ditetradecanoyl-sn-glycerol 3-phosphate [cytosol] → ADP [cytosol] + H+ [cytosol] + Phosphate [cytosol] + 1,2-ditetradecanoyl-sn-glycerol 3-phosphate [periplasm]. Phosphatidate transport via ABC system (n-C14:0, periplasm), encoded by WP_017377314.1 or WP_017378516.1.
- ATP [cytosol] + H2O [cytosol] + 1,2-ditetradec-7-enoyl-sn-glycerol 3-phosphate [cytosol] → ADP [cytosol] + H+ [cytosol] + Phosphate [cytosol] + 1,2-ditetradec-7-enoyl-sn-glycerol 3-phosphate [periplasm]. Phosphatidate transport via ABC system (n-C14:1, periplasm), encoded by WP_017377314.1 or WP_017378516.1.
- ATP [cytosol] + H2O [cytosol] + 1,2-dihexadecanoyl-sn-glycerol 3-phosphate [cytosol] → ADP [cytosol] + H+ [cytosol] + Phosphate [cytosol] + 1,2-dihexadecanoyl-sn-glycerol 3-phosphate [periplasm]. Phosphatidate transport via ABC system (n-C16:0, periplasm), encoded by WP_017377314.1 or WP_017378516.1.
- ATP [cytosol] + H2O [cytosol] + 1,2-dihexadec-9-enoyl-sn-glycerol 3-phosphate [cytosol] → ADP [cytosol] + H+ [cytosol] + Phosphate [cytosol] + 1,2-dihexadec-9-enoyl-sn-glycerol 3-phosphate [periplasm]. Phosphatidate transport via ABC system (n-C16:1, periplasm), encoded by WP_017377314.1 or WP_017378516.1.
- ATP [cytosol] + H2O [cytosol] + 1,2-dioctadecanoyl-sn-glycerol 3-phosphate [cytosol] → ADP [cytosol] + H+ [cytosol] + Phosphate [cytosol] + 1,2-dioctadecanoyl-sn-glycerol 3-phosphate [periplasm]. Phosphatidate transport via ABC system (n-C18:0, periplasm), encoded by WP_017377314.1 or WP_017378516.1.
- ATP [cytosol] + H2O [cytosol] + 1,2-dioctadec-11-enoyl-sn-glycerol 3-phosphate [cytosol] → ADP [cytosol] + H+ [cytosol] + Phosphate [cytosol] + 1,2-dioctadec-11-enoyl-sn-glycerol 3-phosphate [periplasm]. Phosphatidate transport via ABC system (n-C18:1, periplasm), encoded by WP_017377314.1 or WP_017378516.1.
- ATP [cytosol] + H2O [cytosol] + Phosphatidylethanolamine (didodecanoyl, n-C12:0) [cytosol] → ADP [cytosol] + H+ [cytosol] + Phosphate [cytosol] + Phosphatidylethanolamine (didodecanoyl, n-C12:0) [periplasm]. Phosphatidylethanolamine transport via ABC system (n-C12:0, periplasm), encoded by WP_017377314.1 or WP_017378516.1.
- ATP [cytosol] + H2O [cytosol] + Phosphatidylethanolamine (ditetradecanoyl, n-C14:0) [cytosol] → ADP [cytosol] + H+ [cytosol] + Phosphate [cytosol] + Phosphatidylethanolamine (ditetradecanoyl, n-C14:0) [periplasm]. Phosphatidylethanolamine transport via ABC system (n-C14:0, periplasm), encoded by WP_017377314.1 or WP_017378516.1.
- ATP [cytosol] + H2O [cytosol] + Phosphatidylethanolamine (ditetradec-7-enoyl, n-C14:1) [cytosol] → ADP [cytosol] + H+ [cytosol] + Phosphate [cytosol] + Phosphatidylethanolamine (ditetradec-7-enoyl, n-C14:1) [periplasm]. Phosphatidylethanolamine transport via ABC system (n-C14:1, periplasm), encoded by WP_017377314.1 or WP_017378516.1.
- ATP [cytosol] + H2O [cytosol] + Phosphatidylethanolamine (dihexadecanoyl, n-C16:0) [cytosol] → ADP [cytosol] + H+ [cytosol] + Phosphate [cytosol] + Phosphatidylethanolamine (dihexadecanoyl, n-C16:0) [periplasm]. Phosphatidylethanolamine transport via ABC system (n-C16:0, periplasm), encoded by WP_017377314.1 or WP_017378516.1.
- ATP [cytosol] + H2O [cytosol] + Phosphatidylethanolamine (dihexadec-9enoyl, n-C16:1) [cytosol] → ADP [cytosol] + H+ [cytosol] + Phosphate [cytosol] + Phosphatidylethanolamine (dihexadec-9enoyl, n-C16:1) [periplasm]. Phosphatidylethanolamine transport via ABC system (n-C16:1, periplasm), encoded by WP_017377314.1 or WP_017378516.1.
- ATP [cytosol] + H2O [cytosol] + Phosphatidylethanolamine (dioctadecanoyl, n-C18:0) [cytosol] → ADP [cytosol] + H+ [cytosol] + Phosphate [cytosol] + Phosphatidylethanolamine (dioctadecanoyl, n-C18:0) [periplasm]. Phosphatidylethanolamine transport via ABC system (n-C18:0, periplasm), encoded by WP_017377314.1 or WP_017378516.1.
- ATP [cytosol] + H2O [cytosol] + Phosphatidylethanolamine (dioctadec-11-enoyl, n-C18:1) [cytosol] → ADP [cytosol] + H+ [cytosol] + Phosphate [cytosol] + Phosphatidylethanolamine (dioctadec-11-enoyl, n-C18:1) [periplasm]. Phosphatidylethanolamine transport via ABC system (n-C18:1, periplasm), encoded by WP_017377314.1 or WP_017378516.1.
- ATP [cytosol] + H2O [cytosol] + Phosphatidylglycerol (didodecanoyl, n-C12:0) [cytosol] → ADP [cytosol] + H+ [cytosol] + Phosphate [cytosol] + Phosphatidylglycerol (didodecanoyl, n-C12:0) [periplasm]. Phosphatidylglycerol transport via ABC system (n-C12:0, periplasm), encoded by WP_017377314.1 or WP_017378516.1.
- ATP [cytosol] + H2O [cytosol] + Phosphatidylglycerol (ditetradecanoyl, n-C14:0) [cytosol] → ADP [cytosol] + H+ [cytosol] + Phosphate [cytosol] + Phosphatidylglycerol (ditetradecanoyl, n-C14:0) [periplasm]. Phosphatidylglycerol transport via ABC system (n-C14:0, periplasm), encoded by WP_017377314.1 or WP_017378516.1.
- ATP [cytosol] + H2O [cytosol] + Phosphatidylglycerol (ditetradec-7-enoyl, n-C14:1) [cytosol] → ADP [cytosol] + H+ [cytosol] + Phosphate [cytosol] + Phosphatidylglycerol (ditetradec-7-enoyl, n-C14:1) [periplasm]. Phosphatidylglycerol transport via ABC system (n-C14:1, periplasm), encoded by WP_017377314.1 or WP_017378516.1.
- ATP [cytosol] + H2O [cytosol] + Phosphatidylglycerol (dihexadecanoyl, n-C16:0) [cytosol] → ADP [cytosol] + H+ [cytosol] + Phosphate [cytosol] + Phosphatidylglycerol (dihexadecanoyl, n-C16:0) [periplasm]. Phosphatidylglycerol transport via ABC system (n-C16:0, periplasm), encoded by WP_017377314.1 or WP_017378516.1.
- ATP [cytosol] + H2O [cytosol] + Phosphatidylglycerol (dihexadec-9-enoyl, n-C16:1) [cytosol] → ADP [cytosol] + H+ [cytosol] + Phosphate [cytosol] + Phosphatidylglycerol (dihexadec-9-enoyl, n-C16:1) [periplasm]. Phosphatidylglycerol transport via ABC system (n-C16:1, periplasm), encoded by WP_017377314.1 or WP_017378516.1.
- ATP [cytosol] + H2O [cytosol] + Phosphatidylglycerol (dioctadecanoyl, n-C18:0) [cytosol] → ADP [cytosol] + H+ [cytosol] + Phosphate [cytosol] + Phosphatidylglycerol (dioctadecanoyl, n-C18:0) [periplasm]. Phosphatidylglycerol transport via ABC system (n-C18:0, periplasm), encoded by WP_017377314.1 or WP_017378516.1.
- ATP [cytosol] + H2O [cytosol] + Phosphatidylglycerol (dioctadec-11-enoyl, n-C18:1) [cytosol] → ADP [cytosol] + H+ [cytosol] + Phosphate [cytosol] + Phosphatidylglycerol (dioctadec-11-enoyl, n-C18:1) [periplasm]. Phosphatidylglycerol transport via ABC system (n-C18:1, periplasm), encoded by WP_017377314.1 or WP_017378516.1.
- ATP [cytosol] + H2O [cytosol] + Phosphatidylglycerophosphate (didodecanoyl, n-C12:0) [cytosol] → ADP [cytosol] + H+ [cytosol] + Phosphate [cytosol] + Phosphatidylglycerophosphate (didodecanoyl, n-C12:0) [periplasm]. Phosphatidylglycerophosphate transport via ABC system (n-C12:0, periplasm), encoded by WP_017377314.1 or WP_017378516.1.
- ATP [cytosol] + H2O [cytosol] + Phosphatidylglycerophosphate (ditetradecanoyl, n-C14:0) [cytosol] → ADP [cytosol] + H+ [cytosol] + Phosphate [cytosol] + Phosphatidylglycerophosphate (ditetradecanoyl, n-C14:0) [periplasm]. Phosphatidylglycerophosphate transport via ABC system (n-C14:0, periplasm), encoded by WP_017377314.1 or WP_017378516.1.
- ATP [cytosol] + H2O [cytosol] + Phosphatidylglycerophosphate (ditetradec-7-enoyl, n-C14:1) [cytosol] → ADP [cytosol] + H+ [cytosol] + Phosphate [cytosol] + Phosphatidylglycerophosphate (ditetradec-7-enoyl, n-C14:1) [periplasm]. Phosphatidylglycerophosphate transport via ABC system (n-C14:1, periplasm), encoded by WP_017377314.1 or WP_017378516.1.
- ATP [cytosol] + H2O [cytosol] + Phosphatidylglycerophosphate (dihexadecanoyl, n-C16:0) [cytosol] → ADP [cytosol] + H+ [cytosol] + Phosphate [cytosol] + Phosphatidylglycerophosphate (dihexadecanoyl, n-C16:0) [periplasm]. Phosphatidylglycerophosphate transport via ABC system (n-C16:0, periplasm), encoded by WP_017377314.1 or WP_017378516.1.
- ATP [cytosol] + H2O [cytosol] + Phosphatidylglycerophosphate (dihexadec-9-enoyl, n-C16:1) [cytosol] → ADP [cytosol] + H+ [cytosol] + Phosphate [cytosol] + Phosphatidylglycerophosphate (dihexadec-9-enoyl, n-C16:1) [periplasm]. Phosphatidylglycerophosphate transport via ABC system (n-C16:1, periplasm), encoded by WP_017377314.1 or WP_017378516.1.
- ATP [cytosol] + H2O [cytosol] + Phosphatidylglycerophosphate (dioctadecanoyl, n-C18:0) [cytosol] → ADP [cytosol] + H+ [cytosol] + Phosphate [cytosol] + Phosphatidylglycerophosphate (dioctadecanoyl, n-C18:0) [periplasm]. Phosphatidylglycerophosphate transport via ABC system (n-C18:0, periplasm), encoded by WP_017377314.1 or WP_017378516.1.
- ATP [cytosol] + H2O [cytosol] + Phosphatidylglycerophosphate (dioctadec-11-enoyl, n-C18:1) [cytosol] → ADP [cytosol] + H+ [cytosol] + Phosphate [cytosol] + Phosphatidylglycerophosphate (dioctadec-11-enoyl, n-C18:1) [periplasm]. Phosphatidylglycerophosphate transport via ABC system (n-C18:1, periplasm), encoded by WP_017377314.1 or WP_017378516.1.
- Sodium [periplasm] + Propionate (n-C3:0) [periplasm] → Sodium [cytosol] + Propionate (n-C3:0) [cytosol]. Na+/Propionate symporter (periplasm), encoded by WP_017377683.1.
- ATP [cytosol] + H2O [cytosol] + L-Proline [periplasm] → ADP [cytosol] + H+ [cytosol] + Phosphate [cytosol] + L-Proline [cytosol]. L-proline transport via ABC system (periplasm), encoded by WP_017375795.1 and WP_027243181.1.
- H+ [periplasm] + L-Proline [periplasm] ⇌ H+ [cytosol] + L-Proline [cytosol]. L-proline reversible transport via proton symport (periplasm), encoded by WP_017376433.1 or WP_017376505.1 or WP_027243073.1.
- ATP [cytosol] + H2O [cytosol] + L-Prolinylglycine [periplasm] → ADP [cytosol] + H+ [cytosol] + Phosphate [cytosol] + L-Prolinylglycine [cytosol]. L-Prolinylglycine (Pro-Gly) transport via ABC system (periplasm), no gene assigned.
- Sodium [periplasm] + L-Proline [periplasm] → Sodium [cytosol] + L-Proline [cytosol]. Na+/Proline-L symporter (periplasm), encoded by WP_017377683.1.
- Spermidine [cytosol] + H+ [periplasm] → H+ [cytosol] + Spermidine [periplasm]. Spermidine transport out via proton antiport (periplasm), encoded by WP_017377975.1 and WP_017377976.1.
- H+ [periplasm] + L-Tyrosine [periplasm] ⇌ H+ [cytosol] + L-Tyrosine [cytosol]. L-tyrosine reversible transport via proton symport (periplasm), encoded by WP_017377166.1 or WP_017378314.1.
- H+ [periplasm] + 4-Hydroxybenzoate [periplasm] ⇌ 4-Hydroxybenzoate [cytosol] + H+ [cytosol]. UHBZ1t LPAREN pp RPAREN, no gene assigned.
- ATP [cytosol] + H2O [cytosol] + L-Valine [periplasm] → ADP [cytosol] + H+ [cytosol] + Phosphate [cytosol] + L-Valine [cytosol]. L-valine transport via ABC system (periplasm), no gene assigned.
- L-Arabinose [periplasm] + H+ [periplasm] ⇌ L-Arabinose [cytosol] + H+ [cytosol]. L-arabinose transport via proton symport (periplasm), encoded by WP_080963593.1.
- L-Arabinose [cytosol] + H+ [periplasm] → H+ [cytosol] + L-Arabinose [periplasm]. L-arabinose transport via proton antiport (periplasm), encoded by WP_080963657.1.
- H+ [periplasm] + Arsenate [periplasm] ⇌ Arsenate [cytosol] + H+ [cytosol]. Arsenate reversible transport via symport (periplasm), no gene assigned.
- Arsenate [cytosol] + Sodium [periplasm] → Sodium [cytosol] + Arsenate [periplasm]. Arsenate transporter via sodium antiport (periplasm), encoded by WP_082300642.1.
- D-Carnitine [periplasm] + H+ [periplasm] ⇌ D-Carnitine [cytosol] + H+ [cytosol]. D-carnitine outward transport (H+ antiport), encoded by WP_017376433.1 or WP_017376505.1 or WP_027243073.1.
- D-Carnitine [cytosol] + L-Carnitine [periplasm] → L-Carnitine [cytosol] + D-Carnitine [periplasm]. L-carnitine/D-carnitine antiporter (periplasm), no gene assigned.
- ATP [cytosol] + L-Cysteine [cytosol] + H2O [cytosol] → ADP [cytosol] + H+ [cytosol] + Phosphate [cytosol] + L-Cysteine [periplasm]. L-cysteine export via ABC system (cytoplasm to periplasm) (EC 3.6.3.21), encoded by WP_017376913.1 and WP_047927497.1.
- ATP [cytosol] + H2O [cytosol] + L-Cysteine [periplasm] → ADP [cytosol] + L-Cysteine [cytosol] + H+ [cytosol] + Phosphate [cytosol]. L-cysteine uptake via ABC system (periplasm) (EC 3.6.3.21), no gene assigned.
- H+ [periplasm] + D Arabinose [periplasm] → H+ [cytosol] + D Arabinose [cytosol]. D-arabinose transport via proton symport (periplasm), encoded by WP_017376400.1 or WP_080963593.1.
- H+ [periplasm] + D Arabinose [cytosol] → H+ [cytosol] + D Arabinose [periplasm]. D-arabinose transport via proton antiport (periplasm), encoded by WP_080963657.1.
- H+ [cytosol] + Indole [cytosol] → H+ [periplasm] + Indole [periplasm]. Indole transport via proton symport, irreversible (periplasm), encoded by WP_017376143.1 or WP_017378159.1 or (WP_017376143.1 and WP_017376144.1) or (WP_017376144.1 and WP_017376261.1) or (WP_017377387.1 and WP_017378159.1) or (WP_017376143.1 and WP_017376144.1 and WP_017377250.1) or (WP_017376143.1 and WP_017377250.1 and WP_017377387.1).
- H+ [periplasm] + Indole [periplasm] ⇌ H+ [cytosol] + Indole [cytosol]. Indole transport via proton symport, reversible (periplasm), no gene assigned.
- H+ [periplasm] + L-Lysine [periplasm] → H+ [cytosol] + L-Lysine [cytosol]. L-lysine transport in via proton symport (periplasm), encoded by WP_017375939.1.
- L-Lysine [cytosol] + H+ [periplasm] → H+ [cytosol] + L-Lysine [periplasm]. L-lysine transport out via proton antiport (cytoplasm to periplasm), encoded by WP_017377119.1.
- 2 H+ [periplasm] + Succinate [periplasm] → 2 H+ [cytosol] + Succinate [cytosol]. Succinate transport via proton symport (2 H) (periplasm), encoded by WP_017376225.1.
- Succinate [cytosol] + H+ [periplasm] → H+ [cytosol] + Succinate [periplasm]. Succinate transport out via proton antiport (periplasm), no gene assigned.
- L-Threonine [cytosol] + H+ [periplasm] → H+ [cytosol] + L-Threonine [periplasm]. L-threonine efflux transport via proton antiport (periplasm), encoded by WP_017377119.1.
- H+ [periplasm] + L-Threonine [periplasm] ⇌ H+ [cytosol] + L-Threonine [cytosol]. L-threonine reversible transport via proton symport (periplasm), no gene assigned.

Genes: WP_017376440.1, WP_017376225.1, WP_027242812.1, WP_080963593.1, WP_080963657.1, WP_082300642.1, WP_017377675.1, WP_017376433.1, WP_017376505.1, WP_027243073.1, WP_017376913.1, WP_047927497.1, WP_017376400.1, WP_017377913.1, WP_017378192.1, WP_017376151.1, WP_017377176.1, WP_017377557.1, WP_017376831.1, WP_017376143.1, WP_017378159.1, WP_017376144.1, WP_017376261.1, WP_017377387.1, WP_017377250.1, WP_027243038.1, WP_017377314.1, WP_017378516.1, WP_017376228.1, WP_017377059.1, WP_017377928.1, WP_017375939.1, WP_017377119.1, WP_017377683.1, WP_017375795.1, WP_027243181.1, WP_017377975.1, WP_017377976.1, WP_017377166.1, WP_017378314.1